Glycerolipid metabolism - Dietzia psychralcaliphila
KEGG pathway dpc00561
Organism: Dietzia psychralcaliphila (Prokaryotes > Bacteria > Actinomycetota > Dietzia)
The steps and any description are KEGG's general ones. This genome's genes are matched to them by orthology.
Class: Metabolism > Lipid metabolism

Reactions:
- 1-Acyl-sn-glycerol 3-phosphate => Phosphatidate. Phosphatidate + CoA <=> 1-Acyl-sn-glycerol 3-phosphate + Acyl-CoA (R02241, EC 2.3.1.51). Catalysed by 1-acyl-sn-glycerol-3-phosphate acyltransferase: A6048_06270.
- 1,2-Diacyl-sn-glycerol => Triacylglycerol. Triacylglycerol + CoA <=> 1,2-Diacyl-sn-glycerol + Acyl-CoA (R02251, EC 2.3.1.20). Catalysed by wax synthase / diacylglycerol O-acyltransferase: A6048_04205, A6048_04700, A6048_05780, A6048_12960; diacylglycerol O-acyltransferase / trehalose O-mycolyltransferase / mycolyltransferase Ag85: A6048_01480.
- 1-Acylglycerol => Glycerol. 1-Acylglycerol + H2O <=> Glycerol + Fatty acid (R01351, EC 3.1.1.23). Catalysed by acylglycerol lipase: A6048_03580.
- sn-Glycerol 3-phosphate => Glycerol. sn-Glycerol 3-phosphate + H2O <=> Glycerol + Orthophosphate (R00841, EC 3.1.3.21). Catalysed by glycerol-1-phosphatase: A6048_07160.
- Glycerol => sn-Glycerol 3-phosphate. ATP + Glycerol <=> ADP + sn-Glycerol 3-phosphate (R00847, EC 2.7.1.30). Catalysed by glycerol kinase: glpK (A6048_04530).
- 1,2-Diacyl-sn-glycerol => Phosphatidate. ATP + 1,2-Diacyl-sn-glycerol <=> ADP + Phosphatidate (R02240, EC 2.7.1.107). Catalysed by diacylglycerol kinase (ATP): A6048_16295.
- D-Glyceraldehyde <=> D-Glycerate. D-Glyceraldehyde + NAD+ + H2O <=> D-Glycerate + NADH + H+ (R01752, EC 1.2.1.3). Catalysed by aldehyde dehydrogenase (NAD+): A6048_04870, A6048_12615, A6048_15605.
- D-Glycerate => 2-Phospho-D-glycerate. D-Glycerate + ATP <=> 2-Phospho-D-glycerate + ADP (R08572, EC 2.7.1.165). Catalysed by glycerate 2-kinase: A6048_01190.
- Glycerol <=> D-Glyceraldehyde. Glycerol + NADP+ <=> D-Glyceraldehyde + NADPH + H+ (R01041, EC 1.1.1.2). Catalysed by alcohol dehydrogenase (NADP+): A6048_00585.
